One subsystem of AGORA2 Campylobacter lari RM2100, a genome-scale metabolic model of Campylobacter lari RM2100, version 2.01: 31 reactions and 14 genes.

1. 3-deoxy-D-manno-octulosonic-acid 8-phosphate synthease, reversible, EC 2.5.1.55
   D-Arabinose 5-phosphate + H2O + Phosphoenolpyruvate <=> 3-Deoxy-D-manno-octulosonate 8-phosphate + phosphate  (cytosol)
   Genes: g.726.peg.1339

2. 3-deoxy-manno-octulosonate-8-phosphatase, EC 3.1.3.45
   H2O + 3-Deoxy-D-manno-octulosonate 8-phosphate => 3-Deoxy-D-manno-2-octulosonate + phosphate  (cytosol)
   Genes: g.726.peg.1456

3. 3-deoxy-manno-octulosonate cytidylyltransferase, EC 2.7.7.38
   CTP + 3-Deoxy-D-manno-2-octulosonate => CMP-3-deoxy-D-manno-octulosonate + Diphosphate  (cytosol)
   Genes: g.726.peg.1511 or g.726.peg.949

4. 3-deoxy-D-manno-octulosonic acid transferase, EC 2.4.99.13
   CMP-3-deoxy-D-manno-octulosonate + KDO-lipid IV(A) <=> CMP + H+ + KDO(2)-lipid IV(A)  (cytosol)
   Genes: g.726.peg.1504

5. Endotoxin Synthesis (lauroyl transferase), EC 2.3.1.-
   Dodecanoyl-ACP (n-C12:0ACP) + KDO(2)-lipid IV(A) => acyl carrier protein + KDO(2)-lipid IV(A) with laurate  (cytosol)
   Genes: g.726.peg.738

6. Endotoxin Synthesis (myristoyl transferase), EC 2.3.1.-
   KDO(2)-lipid IV(A) with laurate + Myristoyl-ACP (n-C14:0ACP) => acyl carrier protein + KDO(2)-lipid (A)  (cytosol)

7. heptosyltransferase I (LPS core synthesis), EC 2.4.1.-
   ADP-L-glycero-D-manno-heptose + KDO(2)-lipid (A) => ADP + H+ + heptosyl-kdo2-lipidA  (cytosol)
   Genes: g.726.peg.361

8. heptosyltransferase II (LPS core synthesis), EC 2.4.1.-
   ADP-L-glycero-D-manno-heptose + heptosyl-kdo2-lipidA => ADP + H+ + heptosyl-heptosyl-kdo2-lipidA  (cytosol)
   Genes: g.726.peg.263

9. LPS heptose kinase I (LPS core synthesis), EC 2.7.1.166
   ATP + heptosyl-heptosyl-kdo2-lipidA => ADP + H+ + phospho-heptosyl-heptosyl-kdo2-lipidA  (cytosol)

10. heptosyltransferase III (LPS core synthesis), EC 2.4.1.-
   ADP-L-glycero-D-manno-heptose + phospho-heptosyl-heptosyl-kdo2-lipidA => ADP + H+ + heptosyl-phospho-heptosyl-heptosyl-kdo2-lipidA  (cytosol)

11. LPS heptose kinase II (LPS core synthesis), EC 2.7.1.167
   ATP + heptosyl-phospho-heptosyl-heptosyl-kdo2-lipidA => ADP + H+ + phospho-heptosyl-phospho-heptosyl-heptosyl-kdo2-lipidA  (cytosol)

12. 3-deoxy-D-manno-octulosonic acid transferase III (LPS core biosynthesis), EC 2.4.99.12
   CMP-3-deoxy-D-manno-octulosonate + phospho-heptosyl-phospho-heptosyl-heptosyl-kdo2-lipidA => CMP + H+ + kdo-phospho-heptosyl-phospho-heptosyl-heptosyl-kdo2-lipidA  (cytosol)

13. rhamnosyltransferase I (LPS core biosynthesis), EC 2.4.1.-
   dTDP-L-rhamnose + kdo-phospho-heptosyl-phospho-heptosyl-heptosyl-kdo2-lipidA => dTDP + H+ + inner core oligosaccharide lipid A (E coli)  (cytosol)

14. glucosyltransferase I (LPS core synthesis), EC 2.4.1.-
   inner core oligosaccharide lipid A (E coli) + UDPglucose => glucosyl-inner core oligosaccharide lipid A + H+ + UDP  (cytosol)

15. galactosyltransferase I (LPS core synthesis), EC 2.4.1.-
   glucosyl-inner core oligosaccharide lipid A + UDPglucose => galactosyl-glucosyl-inner core oligosaccharide lipid A + H+ + UDP  (cytosol)

16. glucosyltransferase II (LPS core synthesis), EC 2.4.1.-
   galactosyl-glucosyl-inner core oligosaccharide lipid A + UDPglucose => glucosyl-galactosyl-glucosyl-inner core oligosaccharide lipid A + H+ + UDP  (cytosol)

17. glucosyltransferase III (LPS core synthesis), EC 2.4.1.-
   glucosyl-galactosyl-glucosyl-inner core oligosaccharide lipid A + UDPglucose => glucosyl-glucosyl-galactosyl-glucosyl-inner core oligosaccharide lipid A + H+ + UDP  (cytosol)

18. heptosyltransferase IV (LPS core synthesis), EC 2.4.1.56
   ADP-L-glycero-D-manno-heptose + glucosyl-glucosyl-galactosyl-glucosyl-inner core oligosaccharide lipid A => ADP + core oligosaccharide lipid A + H+  (cytosol)

19. 3-deoxy-D-manno-octulosonic acid transferase, EC 2.4.99.12
   CMP-3-deoxy-D-manno-octulosonate + 2,3,23-Tetrakis(beta-hydroxymyristoyl)-D-glucosaminyl-1,6-beta-D-glucosamine 1,4-bisphosphate => CMP + H+ + KDO-lipid IV(A)  (cytosol)
   Genes: g.726.peg.1504

20. 3-Deoxy-D-manno-octulosonate synthase, EC 4.1.2.23
   D-Arabinose + Pyruvate => 3-Deoxy-D-manno-2-octulosonate  (cytosol)

21. sedoheptulose 7-phosphate isomerase (reversible), EC 5.3.1.-
   Sedoheptulose 7-phosphate <=> D-Glycero-D-manno-heptose 7-phosphate  (cytosol)

22. D-glycero-D-manno-heptose 7-phosphate kinase, EC 2.7.1.167, 2.7.7.70
   ATP + D-Glycero-D-manno-heptose 7-phosphate => ADP + D-Glycero-D-manno-heptose 1,7-bisphosphate + H+  (cytosol)

23. D-glycero-D-manno-heptose 1,7-bisphosphate phosphatase, EC 3.1.3.82, 3.1.3.83
   D-Glycero-D-manno-heptose 1,7-bisphosphate + H2O => D-Glycero-D-manno-heptose 1-phosphate + phosphate  (cytosol)
   Genes: g.726.peg.1366

24. D-glycero-D-manno-hepose 1-phosphate adenyltransferase, EC 2.7.1.167, 2.7.7.70
   ATP + D-Glycero-D-manno-heptose 1-phosphate + H+ => ADP-D-glycero-D-manno-heptose + Diphosphate  (cytosol)

25. ADP-D-glycero-D-manno-heptose epimerase, EC 5.1.3.20
   ADP-D-glycero-D-manno-heptose => ADP-L-glycero-D-manno-heptose  (cytosol)
   Genes: g.726.peg.1390

26. dTDP-4-dehydrorhamnose reductase, reversible, EC 1.1.1.133
   dTDP-4-dehydro-6-deoxy-L-mannose(2-) + H+ + NADPH <=> dTDP-L-rhamnose + NADP+  (cytosol)

27. UDP-3-O-acetylglucosamine deacetylase, EC 3.5.1.108
   H2O + UDP-3-O-(3-hydroxytetradecanoyl)-N-acetylglucosamine => Acetate + UDP-3-O-(3-hydroxytetradecanoyl)-D-glucosamine  (cytosol)
   Genes: g.726.peg.216

28. UDP-3-O-(3-hydroxymyristoyl)glucosamine acyltransferase, EC 2.3.1.191
   (R)-3-Hydroxytetradecanoyl-[acyl-carrier protein] + UDP-3-O-(3-hydroxytetradecanoyl)-D-glucosamine => acyl carrier protein + H+ + UDP-2,3-bis(3-hydroxytetradecanoyl)glucosamine  (cytosol)
   Genes: g.726.peg.1478

29. Lipid A disaccaride synthase, EC 2.4.1.182
   2,3-Bis(3-hydroxytetradecanoyl)-beta-D-glucosaminyl 1-phosphate + UDP-2,3-bis(3-hydroxytetradecanoyl)glucosamine => H+ + Lipid A Disaccharide + UDP  (cytosol)
   Genes: g.726.peg.784

30. Tetraacyldisaccharide 4kinase, EC 2.7.1.130
   ATP + Lipid A Disaccharide => ADP + H+ + 2,3,23-Tetrakis(beta-hydroxymyristoyl)-D-glucosaminyl-1,6-beta-D-glucosamine 1,4-bisphosphate  (cytosol)
   Genes: g.726.peg.1419

31. UDP-sugar hydrolase, EC 3.6.1.45
   H2O + UDP-2,3-bis(3-hydroxytetradecanoyl)glucosamine => 2 H+ + 2,3-Bis(3-hydroxytetradecanoyl)-beta-D-glucosaminyl 1-phosphate + UMP  (cytosol)

Genes: g.726.peg.1390, g.726.peg.1504, g.726.peg.738, g.726.peg.1366, g.726.peg.361, g.726.peg.263, g.726.peg.1511, g.726.peg.949, g.726.peg.1456, g.726.peg.1339, g.726.peg.784, g.726.peg.1419, g.726.peg.1478, g.726.peg.216

Subsystem: Lipopolysaccharide biosynthesis